Pentose phosphate pathway in Thauera terpenica 58Eu

Class: Carbohydrate degradation. Proteins placed by automatic annotation (unreviewed entries).

Sub-pathway: D-ribose 5-phosphate from D-ribulose 5-phosphate (non-oxidative stage)
Step 1 of 1: ribose-5-phosphate isomerase (EC 5.3.1.6). Genes: rpiA (M622_08330, T0ALH4)
  aldehydo-D-ribose 5-phosphate = D-ribulose 5-phosphate [RHEA:14657]

Sub-pathway: D-glyceraldehyde 3-phosphate and beta-D-fructose 6-phosphate from D-ribose 5-phosphate and D-xylulose 5-phosphate (non-oxidative stage)
Step 2 of 3: transaldolase (EC 2.2.1.2). Genes: tal (M622_14910, S9ZQ91)
  D-sedoheptulose 7-phosphate + D-glyceraldehyde 3-phosphate = D-erythrose 4-phosphate + beta-D-fructose 6-phosphate [RHEA:17053]
